MapMan bin: RNA biosynthesis > RNA polymerase II-dependent transcription > transcription co-activation > MEDIATOR complex > other components > component MED26
Species: Elaeis guineensis
Database: MapMan bin assignment (PLAZA 5.0)
Identifier: 15.3.4.4.5.2
Parent bin: RNA biosynthesis > RNA polymerase II-dependent transcription > transcription co-activation > MEDIATOR complex > other components

Genes assigned to this bin (2):
- p5.00_sc00383_p0011
- p5.00_sc00972_p0001
